Molybdopterin biosynthesis in Mycena indigotica

Class: Cofactor biosynthesis. Proteins placed by automatic annotation (unreviewed entries).

Member: molybdopterin molybdotransferase (EC 2.10.1.1); molybdopterin adenylyltransferase (EC 2.7.7.75). Genes: MIND_00220500 (A0A8H6T840)
  adenylyl-molybdopterin + molybdate = Mo-molybdopterin + AMP + H(+) [RHEA:35047]
  molybdopterin + ATP + H(+) = adenylyl-molybdopterin + diphosphate [RHEA:31331]
Member: cyclic pyranopterin monophosphate synthase (EC 4.6.1.17); GTP 3',8-cyclase (EC 4.1.99.22). Genes: MIND_00514400 (A0A8H6SXQ2)
  (8S)-3',8-cyclo-7,8-dihydroguanosine 5'-triphosphate = cyclic pyranopterin phosphate + diphosphate [RHEA:49580]
  GTP + AH2 + S-adenosyl-L-methionine = (8S)-3',8-cyclo-7,8-dihydroguanosine 5'-triphosphate + 5'-deoxyadenosine + L-methionine + A + H(+) [RHEA:49576]
